Organism: Vreelandella arcis. Proteins placed by automatic annotation (unreviewed entries).

Sub-pathway: alpha-ribazole from 5,6-dimethylbenzimidazole
Step 1 of 2: nicotinate-nucleotide--dimethylbenzimidazole phosphoribosyltransferase (EC 2.4.2.21). Genes: cobT (SAMN04487951_11234, A0A1H0GHI4)
  5,6-dimethylbenzimidazole + nicotinate beta-D-ribonucleotide = alpha-ribazole 5'-phosphate + nicotinate + H(+) [RHEA:11196]

Pathway: alpha-ribazole biosynthesis (nucleoside biosynthesis) in Vreelandella arcis.
